Target: Syne2
Organism: Rattus norvegicus (translated from human by orthology)
Identifier: A0A8I5ZNW6

Regulation collected from pathway and interaction resources:
- Foxp3 regulates transcription of Syne2 [HTRIdb; PMID 20554955]
- Binding partners, no direction known: A0A8I6AC00 [HINT, IntAct, Lit-BM-17; PMID 22555292, 22632968, 22945352, 30833792, 33058875]; Brap [HINT, Lit-BM-17; PMID 23707952, 25820252]